Target: A6IBB3
Organism: Rattus norvegicus (translated from human by orthology)
Evidence: text mining, prediction, high-throughput screens or automatic expansion of pathway diagrams; not curated as such by hand
Identifier: A6IBB3

Text-mined or predicted regulation:
- Transcription factors without a cited paper, each regulates transcription of A6IBB3: A0A8I5ZMQ8, A6KC47, Egr1, Esr1, Fos, Foxa1, Foxp1, Gata2, Gata3, Mitf, Tfap2c [PAZAR, DoRothEA confidence D]; A6HTZ6, Nr3c1, Six5, Yy1 [ENCODE-proximal]; A6IQQ6, A6JCE7, Foxj2 [ReMap, DoRothEA confidence D]; Ets1 [JASPAR, PAZAR, DoRothEA confidence C]